Organism: Muricaecibacterium torontonense. Proteins placed by automatic annotation (unreviewed entries).

Member: methylenetetrahydrofolate reductase (NADH) (EC 1.5.1.54); methylenetetrahydrofolate reductase [NAD(P)H] (EC 1.5.1.20). Genes: E5334_01620 (A0A4S2F489)
  (6S)-5-methyl-5,6,7,8-tetrahydrofolate + NAD(+) = (6R)-5,10-methylene-5,6,7,8-tetrahydrofolate + NADH + H(+) [RHEA:19821]
Member: formate--tetrahydrofolate ligase (EC 6.3.4.3). Genes: fhs (E5334_02955, A0A4S2F7V5)
  (6S)-5,6,7,8-tetrahydrofolate + formate + ATP = (6R)-10-formyltetrahydrofolate + ADP + phosphate [RHEA:20221]
Member: methylenetetrahydrofolate dehydrogenase (NADP(+)) (EC 1.5.1.5); methenyltetrahydrofolate cyclohydrolase (EC 3.5.4.9). Genes: folD (E5334_08440, A0A4S2F1M9)
  (6R)-5,10-methylene-5,6,7,8-tetrahydrofolate + NADP(+) = (6R)-5,10-methenyltetrahydrofolate + NADPH [RHEA:22812]
  (6R)-5,10-methenyltetrahydrofolate + H2O = (6R)-10-formyltetrahydrofolate + H(+) [RHEA:23700]

Pathway: tetrahydrofolate interconversion (one-carbon metabolism) in Muricaecibacterium torontonense.
